One subsystem of EMBL GEMs Nocardioides luteus BAFB, a genome-scale metabolic model of Nocardioides luteus BAFB: 3 reactions and 4 genes.
The model file names no subsystems; reactions are grouped by the subsystem or pathway that their identifiers have in BiGG, VMH, KEGG or MetaCyc, so a group may be only a fragment of its pathway.

1. Glutaminase, EC 6.3.5.5
   L-Glutamine + H2O → L-Glutamate + Ammonium  (cytosol)
   Genes: WP_045546976.1

2. Glutamate dehydrogenase  NAD, EC 1.4.1.4
   L-Glutamate + H2O + NAD+ → 2-Oxoglutarate + H+ + NADH + Ammonium  (cytosol)
   Genes: WP_052693439.1

3. Glutamate synthase (NADPH), EC 1.4.1.13
   2-Oxoglutarate + L-Glutamine + H+ + NADPH → 2 L-Glutamate + NADP+  (cytosol)
   Genes: WP_045549090.1 and WP_045549091.1

Genes: WP_052693439.1, WP_045546976.1, WP_045549090.1, WP_045549091.1

Subsystem: Glutamate metabolism